A KEGG organism pathway
Organism: Enterobacter dykesii (Prokaryotes > Bacteria > Enterobacteria > Enterobacter)
The steps and any description are KEGG's general ones. This genome's genes are matched to them by orthology.

## Reaction sequence 1
1) D-Galactose <=> alpha-D-Galactose (R10619, EC 5.1.3.3). Catalysed by aldose 1-epimerase: galM (F0320_06030).
2) alpha-D-Galactose => alpha-D-Galactose 1-phosphate. ATP + alpha-D-Galactose <=> ADP + alpha-D-Galactose 1-phosphate (R01092, EC 2.7.1.6). Catalysed by galactokinase: galK (F0320_06035).
3) alpha-D-Galactose 1-phosphate + UDP-glucose <=> UDP-alpha-D-galactose + D-Glucose 1-phosphate. UDP-glucose + alpha-D-Galactose 1-phosphate <=> D-Glucose 1-phosphate + UDP-alpha-D-galactose (R00955, EC 2.7.7.12). Catalysed by UDPglucose--hexose-1-phosphate uridylyltransferase: galT (F0320_06040).
4) UDP-alpha-D-galactose <=> UDP-glucose. UDP-glucose <=> UDP-alpha-D-galactose (R00291, EC 5.1.3.2). Catalysed by UDP-glucose 4-epimerase: galE (F0320_06045).

## Further reactions
D-Tagatose 6-phosphate <=> D-Tagatose 1,6-bisphosphate. D-Tagatose 6-phosphate + ATP <=> D-Tagatose 1,6-bisphosphate + ADP (R03236, EC 2.7.1.11). Catalysed by 6-phosphofructokinase 1: pfkA (F0320_21255); 6-phosphofructokinase 2: pfkB (F0320_08625).
D-Tagatose 1,6-bisphosphate <=> Glycerone phosphate + D-Glyceraldehyde 3-phosphate (R01069, EC 4.1.2.40). Catalysed by tagatose 1,6-diphosphate aldolase GatY/KbaY: kbaY (F0320_18880); D-tagatose-1,6-bisphosphate aldolase subunit GatZ/KbaZ: kbaZ (F0320_18845).
D-Tagatose 6-phosphate <=> D-Tagatose 1,6-bisphosphate. CTP + D-Tagatose 6-phosphate <=> CDP + D-Tagatose 1,6-bisphosphate (R03237, EC 2.7.1.11). Catalysed by 6-phosphofructokinase 1: pfkA; 6-phosphofructokinase 2: pfkB.
D-Tagatose 6-phosphate <=> D-Tagatose 1,6-bisphosphate. UTP + D-Tagatose 6-phosphate <=> UDP + D-Tagatose 1,6-bisphosphate (R03238, EC 2.7.1.11). Catalysed by 6-phosphofructokinase 1: pfkA; 6-phosphofructokinase 2: pfkB.
D-Tagatose 6-phosphate <=> D-Tagatose 1,6-bisphosphate. ITP + D-Tagatose 6-phosphate <=> IDP + D-Tagatose 1,6-bisphosphate (R03239, EC 2.7.1.11). Catalysed by 6-phosphofructokinase 1: pfkA; 6-phosphofructokinase 2: pfkB.
D-Galactose <=> D-Tagatose (R13545, EC 5.3.1.4). Catalysed by L-arabinose isomerase: araA (F0320_03160).
Lactose => alpha-D-Glucose + D-Galactose. Lactose + H2O <=> alpha-D-Glucose + D-Galactose (R01678, EC 3.2.1.23). Catalysed by beta-galactosidase: F0320_04715.
alpha-D-Glucose <=> alpha-D-Glucose 6-phosphate. ATP + alpha-D-Glucose <=> ADP + alpha-D-Glucose 6-phosphate (R01786, EC 2.7.1.2). Catalysed by glucokinase: glk (F0320_15460).
Galactan => D-Galactose. Galactan + H2O <=> D-Galactose + Galactan (R01105, EC 3.2.1.23). Catalysed by beta-galactosidase: F0320_04715.
alpha-D-Galactosyl-(1->3)-1D-myo-inositol <=> D-Galactose + myo-Inositol. alpha-D-Galactosyl-(1->3)-1D-myo-inositol + H2O <=> myo-Inositol + D-Galactose (R01194, EC 3.2.1.22). Catalysed by alpha-galactosidase: F0320_21335.
Raffinose => Sucrose. Raffinose + H2O <=> D-Galactose + Sucrose (R01103, EC 3.2.1.22). Catalysed by alpha-galactosidase: F0320_21335.
Sucrose => D-Glucose + D-Fructose. Sucrose + H2O <=> D-Fructose + D-Glucose (R00801, EC 3.2.1.20, 3.2.1.26). Catalysed by alpha-glucosidase: malZ (F0320_04395), F0320_06445; beta-fructofuranosidase: F0320_11020, F0320_14415.
Raffinose => Melibiose. Raffinose + H2O <=> Melibiose + D-Fructose (R02410, EC 3.2.1.26). Catalysed by beta-fructofuranosidase: F0320_11020, F0320_14415.
Melibiose => D-Galactose + D-Glucose. Melibiose + H2O <=> D-Galactose + D-Glucose (R01101, EC 3.2.1.22). Catalysed by alpha-galactosidase: F0320_21335.
Stachyose => D-Galactose + Raffinose. Stachyose + H2O <=> Raffinose + D-Galactose (R03634, EC 3.2.1.22). Catalysed by alpha-galactosidase: F0320_21335.
Stachyose => D-Gal alpha 1->6D-Gal alpha 1->6D-Glucose. Stachyose + H2O <=> D-Gal alpha 1->6D-Gal alpha 1->6D-Glucose + D-Fructose (R03635, EC 3.2.1.26). Catalysed by beta-fructofuranosidase: F0320_11020, F0320_14415.
D-Gal alpha 1->6D-Gal alpha 1->6D-Glucose => Melibiose + D-Galactose. D-Gal alpha 1->6D-Gal alpha 1->6D-Glucose + H2O <=> D-Galactose + Melibiose (R05549, EC 3.2.1.22). Catalysed by alpha-galactosidase: F0320_21335.
D-Glucose 1-phosphate <=> UDP-glucose. UTP + D-Glucose 1-phosphate <=> Diphosphate + UDP-glucose (R00289, EC 2.7.7.9). Catalysed by UTP--glucose-1-phosphate uridylyltransferase: galU (F0320_12275), galF (F0320_14120).
D-Glucose 1-phosphate <=> alpha-D-Glucose 6-phosphate (R00959, EC 5.4.2.2). Catalysed by phosphoglucomutase: pgm (F0320_05790).
3-beta-D-Galactosyl-sn-glycerol <=> Glycerol + D-Galactose. 3-beta-D-Galactosyl-sn-glycerol + H2O <=> D-Galactose + Glycerol (R01104, EC 3.2.1.22). Catalysed by alpha-galactosidase: F0320_21335.
Epimelibiose <=> D-Mannose + D-Galactose. Epimelibiose + H2O <=> D-Mannose + D-Galactose (R01329, EC 3.2.1.22). Catalysed by alpha-galactosidase: F0320_21335.
Melibiitol <=> D-Sorbitol + D-Galactose. Melibiitol + H2O <=> D-Sorbitol + D-Galactose (R02926, EC 3.2.1.22). Catalysed by alpha-galactosidase: F0320_21335.
N-Acetyl-D-galactosamine => N-Acetyl-D-galactosamine 6-phosphate. N-Acetyl-D-galactosamine + Protein N(pi)-phospho-L-histidine <=> N-Acetyl-D-galactosamine 6-phosphate + Protein histidine (R08366, EC 2.7.1.-). Catalysed by N-acetylgalactosamine PTS system EIIA component: agaF (F0320_18865); N-acetylgalactosamine PTS system EIIB component: agaV (F0320_18850); N-acetylgalactosamine PTS system EIIC component: agaW (F0320_18855); N-acetylgalactosamine PTS system EIID component: agaE (F0320_18860).
N-Acetyl-D-galactosamine 6-phosphate => D-Galactosamine 6-phosphate. N-Acetyl-D-galactosamine 6-phosphate + H2O <=> D-Galactosamine 6-phosphate + Acetate (R05168, EC 3.5.1.-). Catalysed by N-acetylgalactosamine-6-phosphate deacetylase: nagA (F0320_18870).
D-Galactosamine 6-phosphate => D-Tagatose 6-phosphate. D-Galactosamine 6-phosphate + H2O <=> D-Tagatose 6-phosphate + Ammonia (R08365, EC 3.5.99.-). Catalysed by D-galactosamine 6-phosphate deaminase/isomerase: F0320_18875.
D-Galactosamine => D-Galactosamine 6-phosphate. D-Galactosamine + Protein N(pi)-phospho-L-histidine <=> D-Galactosamine 6-phosphate + Protein histidine (R08367, EC 2.7.1.-). Catalysed by N-acetylgalactosamine PTS system EIIA component: agaF.

Name of this pathway: Galactose metabolism - Enterobacter dykesii
KEGG pathway edy00052
Class: Metabolism > Carbohydrate metabolism

## Modules complete in this genome
Galactose degradation, Leloir pathway, galactose => alpha-D-glucose-1P (M00632)
UDP-Gal biosynthesis, Gal => UDP-Gal (M00554)
